Monobactam biosynthesis - Thermoclostridium stercorarium subsp. stercorarium DSM 8532
KEGG pathway csd00261
Organism: Thermoclostridium stercorarium subsp. stercorarium DSM 8532 (Prokaryotes > Bacteria > Clostridia > Thermoclostridium)
Derived from the reference map by orthology, which does not show that the pathway is active here.
Class: Metabolism > Biosynthesis of other secondary metabolites

[Reactions]
L-Aspartate => 4-Phospho-L-aspartate. ATP + L-Aspartate <=> ADP + 4-Phospho-L-aspartate (R00480, EC 2.7.2.4). Catalysed by aspartate kinase: Clst_1244.
Sulfate => Adenylyl sulfate. ATP + Sulfate <=> Diphosphate + Adenylyl sulfate (R00529, EC 2.7.7.4). Catalysed by bifunctional enzyme CysN/CysC: Clst_0174; sulfate adenylyltransferase subunit 2: Clst_0173.
Pyruvate + L-Aspartate 4-semialdehyde => (2S,4S)-4-Hydroxy-2,3,4,5-tetrahydrodipicolinate. L-Aspartate 4-semialdehyde + Pyruvate <=> (2S,4S)-4-Hydroxy-2,3,4,5-tetrahydrodipicolinate + H2O (R10147, EC 4.3.3.7). Catalysed by 4-hydroxy-tetrahydrodipicolinate synthase: Clst_1145.
(2S,4S)-4-Hydroxy-2,3,4,5-tetrahydrodipicolinate => 2,3,4,5-Tetrahydrodipicolinate. 2,3,4,5-Tetrahydrodipicolinate + NAD+ + H2O <=> (2S,4S)-4-Hydroxy-2,3,4,5-tetrahydrodipicolinate + NADH + H+ (R04198, EC 1.17.1.8). Catalysed by 4-hydroxy-tetrahydrodipicolinate reductase: Clst_1144.
(2S,4S)-4-Hydroxy-2,3,4,5-tetrahydrodipicolinate => 2,3,4,5-Tetrahydrodipicolinate. 2,3,4,5-Tetrahydrodipicolinate + NADP+ + H2O <=> (2S,4S)-4-Hydroxy-2,3,4,5-tetrahydrodipicolinate + NADPH + H+ (R04199, EC 1.17.1.8). Catalysed by 4-hydroxy-tetrahydrodipicolinate reductase: Clst_1144.

[Other genes on the map]
Clst_1146: aspartate semialdehyde dehydrogenase [K00133; EC 1.2.1.11]
